23S rRNA modification in Halalkalibacterium halodurans C-125

Genome GCF_000011145.1 (Bacilli); 7 of 12 orthologous groups present.

- RlmH, 23S rRNA pseudoU1915 N3-methylase RlmH (COG1576; EC 2.1.1.177): AYT26_RS20080 (WP_010900131.1, 159 aa)
  pseudouridine(1915) in 23S rRNA + S-adenosyl-L-methionine = N(3)-methylpseudouridine(1915) in 23S rRNA + S-adenosyl-L-homocysteine + H(+)
- RlmL, 23S rRNA G2445 N2-methylase RlmL (COG0116; EC 2.1.1.173): AYT26_RS09075 (WP_010897932.1, 385 aa)
  guanosine(2445) in 23S rRNA + S-adenosyl-L-methionine = N(2)-methylguanosine(2445) in 23S rRNA + S-adenosyl-L-homocysteine + H(+)
- RlmN, 23S rRNA A2503 and tRNA A37 adenine C2-methylase RlmN (COG0820; EC 2.1.1.192): AYT26_RS12650 (WP_010898657.1, 362 aa)
  (1) adenosine(2503) in 23S rRNA + 2 reduced [2Fe-2S]-[ferredoxin] + 2 S-adenosyl-L-methionine = 2-methyladenosine(2503) in 23S rRNA + 5'-deoxyadenosine + L-methionine + 2 oxidized [2Fe-2S]-[ferredoxin] + S-adenosyl-L-homocysteine. (2) adenosine(37) in tRNA + 2 reduced [2Fe-2S]-[ferredoxin] + 2 S-adenosyl-L-methionine = 2-methyladenosine(37) in tRNA + 5'-deoxyadenosine + L-methionine + 2 oxidized [2Fe-2S]-[ferredoxin] + S-adenosyl-L-homocysteine
- RlhA, 23S rRNA C2501 and tRNA U34 5'-hydroxylation protein RlhA/YrrN/YrrO (COG0826): AYT26_RS06650 (WP_010897441.1, 309 aa), AYT26_RS06655 (WP_010897442.1, 420 aa)
- RluA, 23S rRNA- or tRNA-specific pseudouridine synthase RluA (COG0564; EC 5.4.99.28;EC 5.4.99.29): AYT26_RS12835 (WP_010898693.1, 305 aa), AYT26_RS14390 (WP_010898994.1, 302 aa)
  uridine(32) in tRNA = pseudouridine(32) in tRNA; uridine(746) in 23S rRNA = pseudouridine(746) in 23S rRNA
- MrnC, 23S rRNA maturation mini-RNase III (COG1939; EC 3.1.26.-): AYT26_RS00700 (WP_010896295.1, 139 aa)
- YhaM, 23S rRNA maturation 3'-5' exoribonuclease YhaM (COG3481): AYT26_RS06165 (WP_010897345.1, 320 aa), AYT26_RS16045 (WP_010899334.1, 315 aa)
Not found in this genome: RlmE (COG0293), RlmF (COG3129), RlmJ (COG2961), RlmK (COG1092), RlmM (COG2933)
